Phospholipid metabolism in Archaeoglobus profundus DSM 5631

Class: Lipid metabolism. Proteins placed by automatic annotation (unreviewed entries).

Member: archaetidylinositol phosphate synthase (EC 2.7.8.39). Genes: Arcpr_0433 (D2RGS6)
  CDP-2,3-bis-O-(phytanyl)-sn-glycerol + 1D-myo-inositol 3-phosphate = saturated 1-archaetidyl-1D-myo-inositol 3-phosphate + CMP + H(+) [RHEA:36823]
